# Ubiquinone and other terpenoid-quinone biosynthesis - Petrimonas mucosa
KEGG pathway pmuc00130
Organism: Petrimonas mucosa (Prokaryotes > Bacteria > Bacteroidota > Petrimonas)
Genes are placed on KEGG's reference pathway by orthology. The organism may not use every step.
Class: Metabolism > Metabolism of cofactors and vitamins

Ubiquinone (UQ), also called coenzyme Q, and plastoquinone (PQ) are electron carriers in oxidative phosphorylation and photosynthesis, respectively. The quinoid nucleus of ubiquinone is derived from the shikimate pathway; 4-hydroxybenzoate is directly formed from chorismate in bacteria, while it can be formed from either chorismate or tyrosine in yeast. The following biosynthesis of terpenoid moiety involves reactions of prenylation, decarboxylation, and three hydroxylations alternating with three methylations. The order of these reactions are somewhat different between bacteria and yeast. Phylloquinone (vitamin K1), menaquinone (vitamin K2), and tocopherol (vitamin E) are fat-soluble vitamins. Phylloquinone is a compound present in all photosynthetic plants serving as a cofactor for photosystem I-mediated electron transport. Menaquinone is an obligatory component of the electron-transfer pathway in bacteria.

Menaquinone biosynthesis, chorismate (+ polyprenyl-PP) => menaquinol (module M00116, partly present):
(1) Chorismate <=> Isochorismate (R01717, EC 5.4.4.2). Catalysed by isochorismate synthase: vibC (ING2E5A_0608).
(2) Isochorismate => 2-Succinyl-5-enolpyruvyl-6-hydroxy-3-cyclohexene-1-carboxylate. Isochorismate + 2-Oxoglutarate <=> 2-Succinyl-5-enolpyruvyl-6-hydroxy-3-cyclohexene-1-carboxylate + CO2 (R08165, EC 2.2.1.9). Catalysed by 2-succinyl-5-enolpyruvyl-6-hydroxy-3-cyclohexene-1-carboxylate synthase: menD (ING2E5A_0607).
(3) 2-Succinyl-5-enolpyruvyl-6-hydroxy-3-cyclohexene-1-carboxylate => (1R,6R)-6-Hydroxy-2-succinylcyclohexa-2,4-diene-1-carboxylate. Reaction R08166. No gene is listed for this step.
(4) (1R,6R)-6-Hydroxy-2-succinylcyclohexa-2,4-diene-1-carboxylate => 2-Succinylbenzoate. 2-Succinylbenzoate + H2O <=> (1R,6R)-6-Hydroxy-2-succinylcyclohexa-2,4-diene-1-carboxylate (R04031, EC 4.2.1.113). Catalysed by o-succinylbenzoate synthase: menC (ING2E5A_0605).
(5) 2-Succinylbenzoate => 2-Succinylbenzoyl-CoA. ATP + 2-Succinylbenzoate + CoA <=> AMP + Diphosphate + 2-Succinylbenzoyl-CoA (R04030, EC 6.2.1.26). Catalysed by o-succinylbenzoate---CoA ligase: ING2E5A_0604.
(6) 2-Succinylbenzoyl-CoA <=> 1,4-Dihydroxy-2-naphthoyl-CoA. 2-Succinylbenzoyl-CoA <=> 1,4-Dihydroxy-2-naphthoyl-CoA + H2O (R07263, EC 4.1.3.36). Catalysed by naphthoate synthase: menB (ING2E5A_0606).
(7) 1,4-Dihydroxy-2-naphthoyl-CoA => 1,4-Dihydroxy-2-naphthoate. Reaction R07262. No gene is listed for this step.
(8) 1,4-Dihydroxy-2-naphthoate + all-trans-Polyprenyl diphosphate => Demethylmenaquinol. all-trans-Polyprenyl diphosphate + 1,4-Dihydroxy-2-naphthoate <=> Demethylmenaquinol + Diphosphate + CO2 (R10757, EC 2.5.1.74). Catalysed by 1,4-dihydroxy-2-naphthoate polyprenyltransferase: menA (ING2E5A_1372).
(9) Demethylmenaquinol => Menaquinol. Demethylmenaquinol + S-Adenosyl-L-methionine <=> Menaquinol + S-Adenosyl-L-homocysteine (R09736, EC 2.1.1.163). Catalysed by demethylmenaquinone methyltransferase / 2-methoxy-6-polyprenyl-1,4-benzoquinol methylase: menG (ING2E5A_0592).

Further reactions:
2-Methoxy-6-all-trans-polyprenyl-1,4-benzoquinol => 5-Methoxy-2-methyl-3-(all-trans-polyprenyl)benzene-1,4-diol. S-Adenosyl-L-methionine + 2-Methoxy-6-all-trans-polyprenyl-1,4-benzoquinol <=> S-Adenosyl-L-homocysteine + 5-Methoxy-2-methyl-3-(all-trans-polyprenyl)benzene-1,4-diol (R09737, EC 2.1.1.201). Catalysed by demethylmenaquinone methyltransferase / 2-methoxy-6-polyprenyl-1,4-benzoquinol methylase: menG.
2-Polyprenyl-6-methoxy-1,4-benzoquinone + S-Adenosyl-L-methionine <=> 2-Polyprenyl-3-methyl-6-methoxy-1,4-benzoquinone + S-Adenosyl-L-homocysteine (R08774). Catalysed by demethylmenaquinone methyltransferase / 2-methoxy-6-polyprenyl-1,4-benzoquinol methylase: menG.
